Organism: Eudyptula minor. Proteins placed by automatic annotation (unreviewed entries).

Member: 3-hydroxyisobutyryl-CoA hydrolase (EC 3.1.2.4). Genes: HIBCH (FQV19_0002946, A0A8J4KCC0)
  3-hydroxy-2-methylpropanoyl-CoA + H2O = 3-hydroxy-2-methylpropanoate + CoA + H(+) [RHEA:20888]

Pathway: L-valine degradation (amino-acid degradation) in Eudyptula minor.
